Organism: Drosophila melanogaster. Proteins placed by automatic annotation (unreviewed entries).

Sub-pathway: L-glutamate from 2-oxoglutarate and L-glutamine (NAD(+) route)
Step 1 of 1: glutamate synthase (NADH) (EC 1.4.1.14). Genes: Glts (CG9674, M9NFH8), CG9674-RB (Q7KUQ2)
  2 L-glutamate + NAD(+) = L-glutamine + 2-oxoglutarate + NADH + H(+) [RHEA:13753]

Not placed at a step:
Other members. Genes: CG9674 (A0ACM8PY70)

Pathway: L-glutamate biosynthesis via GLT pathway (amino-acid biosynthesis) in Drosophila melanogaster.
